Regulon: Csa06g024140 targets
Species: Camelina sativa
Database: PlantRegMap
Method: promoter motif matches that lie in conserved elements or pass the FunTFBS conservation filter

Targets with a functional binding site (FunTFBS) (73):
Csa01g002810, Csa09g091850, Csa20g054080, Csa15g019120, Csa06g028500, Csa09g072680, Csa17g014770, Csa02g002210, Csa09g090200, Csa11g010250, Csa09g047760, Csa03g023830, Csa15g025160, Csa03g014520, Csa13g053520, Csa04g030320, Csa16g008370, Csa14g009680, Csa15g002880, Csa03g023820, Csa10g002780, Csa19g025910, Csa18g041900, Csa10g020570, Csa11g043220,
Csa07g016320, Csa07g047170, Csa11g023610, Csa16g034880, Csa18g024260, Csa06g052050, Csa05g004170, Csa05g003040, Csa03g001260, Csa13g019200, Csa06g050200, Csa01g016080, Csa15g002870, Csa11g014360, Csa16g022830, Csa03g024350, Csa06g021090, Csa09g062480, Csa09g075720, Csa06g043150, Csa19g021440, Csa11g053550, Csa14g043850, Csa13g022850, Csa10g049150,
Csa11g064250, Csa18g002320, Csa07g004610, Csa08g006310, Csa12g038750, Csa05g092610, Csa19g005240, Csa17g011680, Csa07g047160, Csa09g075630, Csa08g013710, Csa12g034220, Csa01g002820, Csa05g041590, Csa13g008370, Csa01g035350, Csa14g036480, Csa13g019210, Csa18g009320, Csa06g018880, Csa01g021150, Csa19g054480, Csa15g024860
